Organism: Bifidobacterium animalis subsp. lactis AD011. Proteins placed by automatic annotation (unreviewed entries).

Sub-pathway: 5-phospho-alpha-D-ribose 1-diphosphate from D-ribose 5-phosphate (route I)
Step 1 of 1: ribose-phosphate diphosphokinase (EC 2.7.6.1). Genes: kprS (BLA_1268, B8DU77)
  D-ribose 5-phosphate + ATP = 5-phospho-alpha-D-ribose 1-diphosphate + AMP + H(+) [RHEA:15609]

Pathway: 5-phospho-alpha-D-ribose 1-diphosphate biosynthesis (metabolic intermediate biosynthesis) in Bifidobacterium animalis subsp. lactis AD011.
